Organism: Panicum hallii
Source: MapMan bin assignment (PLAZA 5.0)

Genes assigned to this bin (1):
- Pahal.5G080400

MapMan bin: Vesicle trafficking > endocytic trafficking > Retromer-mediated protein recycling > regulatory factor (SNX1)
Identifier: 22.4.2.2
Parent bin: Vesicle trafficking > endocytic trafficking > Retromer-mediated protein recycling
